Clusters of the STRING functional association network
Organism: Trinickia caryophylli

Cytochrome complex assembly, and Hemerythrin-like: SMF36976.1, SMF46139.1, SMF46150.1, SMF57957.1, SMF75333.1
Mostly uncharacterized, incl. Histone-like protein H-NS, C-terminal domain, and Dimerisation domain of Zinc Transporter: SME99760.1, SME93046.1, SME93055.1, SMF13726.1, SMF13737.1, SMF39505.1, SMF45819.1, SMF49471.1, SMF49481.1, SMF49498.1, SMF54067.1, SMF52452.1, SMF52462.1, SMF60733.1, SMF75178.1, SMF77200.1, SMF80273.1
Mixed, incl. Fatty acid hydroxylase, and Histone-like protein H-NS, C-terminal domain: SME99760.1, SME93046.1, SME93055.1, SMF13726.1, SMF13737.1, SMF39505.1, SMF54067.1, SMF60733.1, SMF75178.1, SMF80273.1
Mixed, incl. Histone-like protein H-NS, C-terminal domain, and Acetyltransferase (GNAT) family: SME93046.1, SME93055.1, SMF39505.1, SMF54067.1, SMF80273.1
Mixed, incl. AzlC protein, and Positive regulation of secretion: SME92375.1, SME99341.1, SMF15017.1, SMF21622.1, SMF21634.1, SMF21647.1, SMF33190.1, SMF41220.1, SMF41239.1, SMF45380.1, SMF48447.1, SMF54951.1, SMF57937.1, SMF60946.1, SMF60950.1, SMF73664.1, SMF76332.1, SMF76341.1, SMF76349.1, SMF77950.1
Mixed, incl. AzlC protein, and Branched-chain amino acid transport, AzlD: SME99341.1, SMF15017.1, SMF21622.1, SMF21634.1, SMF21647.1, SMF41220.1, SMF41239.1, SMF48447.1, SMF54951.1, SMF60946.1, SMF60950.1, SMF73664.1
Mixed, incl. Response to nitrogen compound, and Cation/H+ exchanger: SME99341.1, SMF15017.1, SMF48447.1, SMF54951.1, SMF73664.1
AzlC protein, and Branched-chain amino acid transport, AzlD: SMF21622.1, SMF21634.1, SMF21647.1, SMF41220.1, SMF41239.1
Mixed, incl. Glyoxalase-like domain, group 6, and Surface antigen D15-like: SMF33190.1, SMF57937.1, SMF76332.1, SMF76341.1, SMF76349.1
Mostly uncharacterized, incl. Biosynthesis of ansamycins, and Putative transposase IS4/IS5 family: SME95536.1, SME95975.1, SME96466.1, SME98294.1, SME98385.1, SMF08915.1, SMF18337.1, SMF23198.1, SMF25617.1, SMF39572.1, SMF39943.1, SMF39955.1, SMF40943.1, SMF40963.1, SMF41957.1, SMF36497.1, SMF49395.1, SMF49859.1, SMF53344.1, SMF55862.1, SMF58573.1, SMF58634.1, SMF58655.1, SMF58909.1, SMF59798.1, SMF62555.1, SMF62856.1, SMF62892.1, SMF66042.1, SMF69050.1, SMF73653.1, SMF72618.1, SMF75434.1, SMF74400.1, SMF77060.1, SMF76152.1
Mixed, incl. Putative transposase IS4/IS5 family, and ABC-type glycine betaine transporter activity: SME95536.1, SME98385.1, SMF18337.1, SMF25617.1, SMF39572.1, SMF40943.1, SMF40963.1, SMF41957.1, SMF36497.1, SMF49395.1, SMF55862.1, SMF58573.1, SMF59798.1, SMF66042.1, SMF69050.1, SMF73653.1, SMF75434.1
Mixed, incl. Putative transposase IS4/IS5 family, and Pilus: SME95536.1, SME98385.1, SMF18337.1, SMF39572.1, SMF40943.1, SMF40963.1, SMF49395.1, SMF55862.1, SMF59798.1, SMF66042.1, SMF73653.1, SMF75434.1
Mixed, incl. Putative transposase IS4/IS5 family, and Phospholipid binding: SMF18337.1, SMF39572.1, SMF55862.1, SMF59798.1, SMF66042.1, SMF73653.1
Mostly uncharacterized, incl. Cardiolipin metabolic process, and Transglutaminase-like superfamily: SME96466.1, SME98294.1, SMF08915.1, SMF23198.1, SMF49859.1, SMF53344.1, SMF58634.1, SMF58655.1, SMF58909.1, SMF72618.1, SMF74400.1, SMF76152.1
Mixed, incl. Cardiolipin metabolic process, and Sedolisin domain: SME96466.1, SMF08915.1, SMF49859.1, SMF53344.1, SMF58634.1, SMF58655.1, SMF72618.1
Mixed, incl. Transglutaminase-like superfamily, and Acetyltransferase (GNAT) domain: SME98294.1, SMF23198.1, SMF58909.1, SMF74400.1, SMF76152.1
Mixed, incl. Pertussis, and Hemagglutinin repeat: SME93470.1, SME94329.1, SMF05800.1, SMF05838.1, SMF02903.1, SMF04200.1, SMF21518.1, SMF26433.1, SMF26438.1, SMF26459.1, SMF38028.1, SMF38222.1, SMF38252.1, SMF38433.1, SMF38444.1, SMF36125.1, SMF36658.1, SMF36926.1, SMF36957.1, SMF52738.1, SMF52749.1, SMF52761.1, SMF52770.1, SMF52948.1, SMF52976.1, SMF53042.1, SMF59015.1, SMF59023.1, SMF60809.1, SMF66237.1, SMF67371.1, SMF67376.1, SMF83416.1
Mixed, incl. Pertussis, and Hemagglutinin repeat: SME93470.1, SME94329.1, SMF02903.1, SMF04200.1, SMF21518.1, SMF26433.1, SMF26438.1, SMF26459.1, SMF38028.1, SMF38222.1, SMF38252.1, SMF38433.1, SMF38444.1, SMF36125.1, SMF36658.1, SMF36926.1, SMF36957.1, SMF52948.1, SMF52976.1, SMF53042.1, SMF59015.1, SMF59023.1, SMF60809.1, SMF66237.1, SMF67371.1, SMF67376.1, SMF83416.1
Pertussis, and Hemagglutinin repeat: SMF02903.1, SMF26433.1, SMF26438.1, SMF26459.1, SMF52948.1, SMF52976.1, SMF53042.1, SMF67371.1, SMF67376.1, SMF83416.1
Pertussis: SMF26433.1, SMF26438.1, SMF26459.1, SMF52948.1, SMF53042.1
Mostly uncharacterized, incl. Tetratricopeptide repeat, and AsmA-like C-terminal region: SME93470.1, SME94329.1, SMF21518.1, SMF38028.1, SMF38222.1, SMF38252.1, SMF38433.1, SMF38444.1, SMF36125.1, SMF36658.1, SMF36926.1, SMF36957.1, SMF66237.1
Mixed, incl. AsmA-like C-terminal region: SME94329.1, SMF21518.1, SMF36658.1, SMF36926.1, SMF36957.1
Mixed, incl. Aldehyde dehydrogenase, C-terminal, and Polyamine metabolic process: SME93379.1, SME94319.1, proB, SME99011.1, SME99845.1, speE, proA, SMF04829.1, SMF03392.1, SMF07170.1, SMF07284.1, SMF15601.1, SMF15608.1, SMF15613.1, SMF17670.1, SMF13816.1, SMF26303.1, SMF26310.1, SMF26346.1, SMF26400.1, SMF26407.1, SMF26419.1, SMF31618.1, SMF32227.1, SMF29556.1, SMF45810.1, SMF47857.1, SMF56533.1, SMF55107.1, SMF60713.1, SMF60941.1, SMF59861.1, SMF62702.1, SMF63254.1, SMF67907.1, SMF67919.1, SMF68264.1, SMF73187.1, SMF74270.1, SMF74602.1, SMF74611.1, SMF74635.1, SMF74650.1, SMF76643.1, SMF81828.1, glsA, SMF82460.1
Mixed, incl. Tetratricopeptide repeat, and Lipoprotein localization to outer membrane: SMF38222.1, SMF38252.1, SMF38433.1, SMF38444.1, SMF36125.1, SMF66237.1
Mixed, incl. Aldehyde dehydrogenase, C-terminal, and Polyamine metabolic process: SME93379.1, SME94319.1, proB, SME99011.1, SME99845.1, speE, proA, SMF04829.1, SMF03392.1, SMF07170.1, SMF07284.1, SMF17670.1, SMF13816.1, SMF26303.1, SMF26310.1, SMF26346.1, SMF26400.1, SMF26407.1, SMF26419.1, SMF31618.1, SMF32227.1, SMF29556.1, SMF45810.1, SMF47857.1, SMF56533.1, SMF55107.1, SMF60713.1, SMF60941.1, SMF59861.1, SMF62702.1, SMF63254.1, SMF67907.1, SMF67919.1, SMF68264.1, SMF73187.1, SMF74270.1, SMF76643.1, SMF81828.1, glsA, SMF82460.1
Mixed, incl. Aldehyde dehydrogenase, C-terminal, and Carbon-nitrogen hydrolase: SME93379.1, SME94319.1, proB, SME99845.1, speE, proA, SMF07170.1, SMF07284.1, SMF17670.1, SMF13816.1, SMF31618.1, SMF32227.1, SMF29556.1, SMF45810.1, SMF47857.1, SMF56533.1, SMF55107.1, SMF60713.1, SMF60941.1, SMF59861.1, SMF62702.1, SMF63254.1, SMF67907.1, SMF67919.1, SMF68264.1, SMF73187.1, SMF74270.1, SMF76643.1, SMF81828.1, glsA
Mixed, incl. DAGK family, and UDP-2,3-diacylglucosamine hydrolase LpxH-like: SMF67653.1, SMF75067.1, SMF75075.1, SMF75081.1, SMF75088.1, SMF75095.1, SMF75105.1
Aldehyde dehydrogenase, C-terminal, and Glutamine metabolic process: SME93379.1, proB, SME99845.1, proA, SMF07170.1, SMF07284.1, SMF17670.1, SMF13816.1, SMF29556.1, SMF45810.1, SMF60713.1, SMF63254.1, SMF67907.1, SMF67919.1, SMF68264.1, SMF73187.1, SMF76643.1, SMF81828.1, glsA
Mixed, incl. TAT protein transport complex, and Disulfide oxidoreductase activity: SME92093.1, SME92117.1, SME92125.1, dsbB, SMF06628.1, SMF06652.1, SMF16687.1, SMF36618.1, tatC, tatB, tatA, SMF45181.1, SMF45193.1, dsbD, SMF46199.1, SMF44014.1, SMF63832.1, SMF70861.1, SMF81490.1
Mixed, incl. DSBA-like thioredoxin domain, and ArsC family: dsbB, SMF06628.1, SMF06652.1, SMF16687.1, SMF36618.1, dsbD, SMF46199.1, SMF44014.1, SMF63832.1, SMF70861.1, SMF81490.1
Disulfide oxidoreductase activity: dsbB, SMF36618.1, dsbD, SMF46199.1, SMF44014.1
Mixed, incl. Proline metabolic process, and Glutamine metabolic process: SME93379.1, proB, proA, SMF07284.1, SMF13816.1, SMF29556.1, SMF45810.1, SMF60713.1, SMF67907.1, SMF67919.1, SMF68264.1, SMF73187.1, SMF81828.1, glsA
TAT protein transport complex, and HIT domain: tatC, tatB, tatA, SMF45181.1, SMF45193.1
Proline biosynthesis, and GXGXG motif: SME93379.1, proB, proA, SMF13816.1, SMF45810.1
Mixed, incl. Iron ion transmembrane transport, and Protein transport: cpoB, pal, tolB, SME95341.1, SME95352.1, tolQ, SME96553.1, SME96570.1, SME96586.1, SME98399.1, SMF00387.1, SMF00394.1, SMF00424.1, SMF00428.1, SMF00443.1, SMF00447.1, SMF00451.1, SME93149.1, SME93157.1, SMF19077.1, SMF21420.1, SMF25843.1, SMF31531.1, SMF31547.1, SMF50086.1, SMF52442.1, SMF60593.1, SMF66868.1, SMF65204.1, SMF76223.1, SMF76231.1, SMF76240.1, SMF76265.1, SMF76386.1, SMF76660.1, SMF76675.1, SMF76680.1, SMF76698.1, SMF76709.1, SMF76746.1, SMF79782.1, SMF79783.1, SMF79784.1, SMF79786.1, SMF79787.1, SMF79788.1, SMF79789.1, SMF79790.1, SMF79777.1, SMF79778.1, SMF79780.1, SMF82469.1, SMF82470.1, SMF82472.1, SMF83002.1
Mixed, incl. Siderophore transmembrane transporter activity, and Protein transport: cpoB, pal, tolB, SME95341.1, SME95352.1, tolQ, SME96553.1, SME96570.1, SME96586.1, SME98399.1, SMF00443.1, SMF00447.1, SMF00451.1, SME93149.1, SME93157.1, SMF19077.1, SMF21420.1, SMF25843.1, SMF31531.1, SMF31547.1, SMF50086.1, SMF60593.1, SMF65204.1, SMF76223.1, SMF76386.1, SMF76660.1, SMF76675.1, SMF76680.1, SMF76698.1, SMF76709.1, SMF76746.1, SMF79782.1, SMF79783.1, SMF79784.1, SMF79786.1, SMF79787.1, SMF79788.1, SMF79789.1, SMF79790.1, SMF79777.1, SMF79778.1, SMF79780.1, SMF83002.1
Mixed, incl. Siderophore transmembrane transporter activity, and Biopolymer transport protein ExbD/TolR: cpoB, pal, tolB, SME95341.1, SME95352.1, tolQ, SME96553.1, SME96570.1, SME96586.1, SME98399.1, SMF00443.1, SMF00447.1, SMF00451.1, SME93149.1, SME93157.1, SMF21420.1, SMF25843.1, SMF31531.1, SMF31547.1, SMF50086.1, SMF60593.1, SMF65204.1, SMF76223.1, SMF76386.1, SMF76660.1, SMF76675.1, SMF76680.1, SMF76698.1, SMF76709.1, SMF76746.1, SMF83002.1
Mixed, incl. Biopolymer transport protein ExbD/TolR, and Energy transducer activity: cpoB, pal, tolB, SME95341.1, SME95352.1, tolQ, SME98399.1, SMF00443.1, SMF00447.1, SMF00451.1, SME93149.1, SME93157.1, SMF76223.1, SMF76386.1, SMF76660.1, SMF76675.1, SMF76680.1, SMF76698.1, SMF76709.1, SMF76746.1, SMF83002.1
Mixed, incl. Biopolymer transport protein ExbD/TolR, and MotA/TolQ/ExbB proton channel: cpoB, pal, tolB, SME95341.1, SME95352.1, tolQ, SMF00443.1, SMF00447.1, SMF00451.1, SME93149.1, SME93157.1
Cell cycle: cpoB, pal, tolB, SME95341.1, SME95352.1, tolQ
